Path2Models BMID000000141392: Tryptophan metabolism
Organism: Trichoplax adhaerens
20 reactions and 19 genes.
The model assigns no subsystems; reactions are grouped by the KEGG pathway of their KEGG reaction, so a group may be only a fragment of its pathway. Arrows are two-way because the pipeline did not curate directions.

reaction | equation | compartment | EC | gene rule | PMID
(S)-3-Hydroxybutanoyl-CoA hydro-lyase | H2O + crotonoyl-CoA(4-) <=> (S)-3-hydroxybutanoyl-CoA(4-) | intracellular | 4.2.1.-, 4.2.1.116, 4.2.1.17, 4.2.1.55 | TRIADDRAFT_52223 or TRIADDRAFT_58079 or TRIADDRAFT_63801 | -
(S)-3-Hydroxybutanoyl-CoA:NAD+ oxidoreductase | H(+) + NADH(2-) + acetoacetyl-CoA(4-) <=> (S)-3-hydroxybutanoyl-CoA(4-) + NAD(+) | intracellular | 1.1.1.157, 1.1.1.211, 1.1.1.35 | TRIADDRAFT_63801 | -
2-oxoadipate dehydrogenase complex | CoA + 2-oxoadipate(2-) + NAD(+) <=> NADH(2-) + CO(2) + glutaryl-CoA(5-) | intracellular | 1.2.1.52, 1.2.4.2, 1.8.1.4, 2.3.1.61 | TRIADDRAFT_23841 | -
Glutaryl-CoA:(acceptor) 2,3-oxidoreductase (decarboxylating) | CO(2) + crotonoyl-CoA(4-) + a reduced electron-transfer flavoprotein <=> Electron-transferring flavoprotein + glutaryl-CoA(5-) | intracellular | 1.3.8.6, 1.3.99.7 | TRIADDRAFT_63329 | -
5-Hydroxykynurenamine decarboxy-lyase | H(+) + 5-hydroxy-L-kynurenine <=> CO(2) + 5-hydroxykynurenamine | intracellular | 4.1.1.28 | TRIADDRAFT_21756 | -
5-Hydroxy-L-tryptophan decarboxy-lyase | H(+) + 5-hydroxy-L-tryptophan zwitterion <=> CO(2) + serotonin | intracellular | 4.1.1.28 | TRIADDRAFT_21756 | -
L-Tryptophan decarboxy-lyase | H(+) + L-tryptophan zwitterion <=> CO(2) + tryptaminium | intracellular | 4.1.1.28 | TRIADDRAFT_21756 | -
Indole-3-acetaldehyde:NAD+ oxidoreductase | H2O + indole-3-acetaldehyde + NAD(+) <=> 2 H(+) + NADH(2-) + indole-3-acetate | intracellular | 1.2.1.3 | TRIADDRAFT_21102 or TRIADDRAFT_23891 or TRIADDRAFT_35608 or TRIADDRAFT_37388 or TRIADDRAFT_59449 | -
5-Hydroxyindoleacetaldehyde:NAD+ oxidoreductase | 2 H(+) + NADH(2-) + (5-hydroxyindol-3-yl)acetate <=> (5-hydroxyindol-3-yl)acetaldehyde + H2O + NAD(+) | intracellular | 1.2.1.3 | TRIADDRAFT_21102 or TRIADDRAFT_23891 or TRIADDRAFT_35608 or TRIADDRAFT_37388 or TRIADDRAFT_59449 | -
5-hydroxyindoleacetaldehyde:oxygen oxidoreductase | H(+) + (5-hydroxyindol-3-yl)acetate + hydrogen peroxide <=> (5-hydroxyindol-3-yl)acetaldehyde + H2O + dioxygen | intracellular | 1.2.3.1 | TRIADDRAFT_21102 or TRIADDRAFT_23891 or TRIADDRAFT_35608 or TRIADDRAFT_37388 or TRIADDRAFT_59449 | -
R02670 | 2 H(+) + 2 hydrogen peroxide + 2 superoxide + Cinnavalininate <=> 2 3-hydroxyanthranilate + 4 dioxygen | intracellular | 1.11.1.21, 1.11.1.6 | TRIADDRAFT_63434 or TRIADDRAFT_64400 | -
3-Hydroxyanthranilate:oxygen 3,4-oxidoreductase (decyclizing) | H(+) + cis,cis-2-amino-3-(3-oxoprop-1-enyl)but-2-enedioate <=> 3-hydroxyanthranilate + dioxygen | intracellular | 1.13.11.6 | TRIADDRAFT_24699 | -
3-Hydroxy-L-kynurenine hydrolase | H2O + 3-hydroxy-L-kynurenine zwitterion <=> H(+) + L-alanine zwitterion + 3-hydroxyanthranilate | intracellular | 3.7.1.3 | TRIADDRAFT_28018 | -
Formylkynurenine hydrolase | H(+) + N-formylanthranilate + L-alanine zwitterion <=> N-formyl-L-kynurenine zwitterion + H2O | intracellular | 3.7.1.3 | TRIADDRAFT_28018 | -
L-tryptophan:oxygen 2,3-oxidoreductase (decyclizing) | dioxygen + L-tryptophan zwitterion <=> N-formyl-L-kynurenine zwitterion | intracellular | 1.13.11.11, 1.13.11.52 | TRIADDRAFT_25841 | -
L-Kynurenine hydrolase | H2O + L-kynurenine zwitterion <=> H(+) + anthranilate + L-alanine zwitterion | intracellular | 3.7.1.3 | TRIADDRAFT_28018 | -
L-Kynurenine,NADPH:oxygen oxidoreductase (3-hydroxylating) | H2O + NADP(+) + 3-hydroxy-L-kynurenine zwitterion <=> H(+) + L-kynurenine zwitterion + dioxygen + NADPH | intracellular | 1.14.13.9 | TRIADDRAFT_24922 | -
L-Kynurenine:2-oxoglutarate aminotransferase | 2-oxoglutarate + L-kynurenine zwitterion <=> 4-(2-aminophenyl)-2,4-dioxobutanoate + L-glutamate | intracellular | 2.6.1.7 | TRIADDRAFT_20976 | -
3-Hydroxy-L-kynurenine:2-oxoglutarate aminotransferase | 2-oxoglutarate + 3-hydroxy-L-kynurenine zwitterion <=> 4-(2-amino-3-hydroxyphenyl)-2,4-dioxobutanoate + L-glutamate | intracellular | 2.6.1.7 | TRIADDRAFT_20976 | -
Acetyl-CoA:acetyl-CoA C-acetyltransferase | CoA + acetoacetyl-CoA(4-) <=> 2 acetyl-CoA(4-) | intracellular | 2.3.1.16, 2.3.1.9 | TRIADDRAFT_60963 | -

Genes: TRIADDRAFT_63801, TRIADDRAFT_52223, TRIADDRAFT_58079, TRIADDRAFT_60963, TRIADDRAFT_63329, TRIADDRAFT_63434, TRIADDRAFT_64400, TRIADDRAFT_21756, TRIADDRAFT_23841, TRIADDRAFT_24699, TRIADDRAFT_28018, TRIADDRAFT_24922, TRIADDRAFT_25841, TRIADDRAFT_20976, TRIADDRAFT_21102, TRIADDRAFT_23891, TRIADDRAFT_35608, TRIADDRAFT_37388, TRIADDRAFT_59449